One subsystem of EMBL GEMs Magnetospirillum caucaseum SO 1, a genome-scale metabolic model of Magnetospirillum caucaseum SO 1: 7 reactions and 5 genes.
The model file names no subsystems; reactions are grouped by the subsystem or pathway that their identifiers have in BiGG, VMH, KEGG or MetaCyc, so a group may be only a fragment of its pathway.

1. Acyl Carrier Protein Synthase, EC 3.6.1.-
   Coenzyme A + H2O => 2 H+ + Pantetheine 4'-phosphate + Adenosine 3',5'-bisphosphate  (cytosol)
   Genes: WP_008620658.1

2. Oxygen Independent coproporphyrinogen-III oxidase
   2 S-Adenosyl-L-methionine + Coproporphyrinogen III + 2 Nicotinamide adenine dinucleotide phosphate - reduced + 2 Ferredoxin (oxidized form 4:2) => 2 CO2 + 2 5'-Deoxyadenosine + 2 H+ + 2 L-Methionine + 2 Nicotinamide adenine dinucleotide phosphate + Protoporphyrinogen IX + 2 Ferredoxin (reduced form 4:2)  (cytosol)
   Genes: WP_008616371.1

3. Hydroxymethylpyrimidine kinase (CTP)
   4-Amino-5-hydroxymethyl-2-methylpyrimidine + CTP => 4-Amino-2-methyl-5-phosphomethylpyrimidine + CDP + H+  (cytosol)
   Genes: WP_008617977.1

4. Hydroxymethylpyrimidine kinase (UTP)
   4-Amino-5-hydroxymethyl-2-methylpyrimidine + UTP => 4-Amino-2-methyl-5-phosphomethylpyrimidine + H+ + UDP  (cytosol)
   Genes: WP_008617977.1

5. Hydroxymethylpyrimidine kinase (GTP)
   4-Amino-5-hydroxymethyl-2-methylpyrimidine + GTP => 4-Amino-2-methyl-5-phosphomethylpyrimidine + GDP + H+  (cytosol)
   Genes: WP_008617977.1

6. 5,10-methylenetetrahydrofolate reductase (FADH2), EC 1.7.99.5
   Flavin adenine dinucleotide reduced + H+ + 5,10-Methylenetetrahydrofolate => 5-Methyltetrahydrofolate + Flavin adenine dinucleotide oxidized  (cytosol)
   Genes: WP_008617920.1

7. Phosphopantothenate-cysteine ligase, EC 6.3.2.5
   D-4'-Phosphopantothenate + CTP + L-Cysteine => N-((R)-4-Phosphopantothenoyl)-L-cysteine + CDP + H+ + Phosphate  (cytosol)
   Genes: WP_008613798.1

Genes: WP_008620658.1, WP_008616371.1, WP_008617977.1, WP_008617920.1, WP_008613798.1

Subsystem: Vitamins and Cofactor Biosynthesis